CoA synthesis in Vagococcus fluvialis DSM 5731
Subsystem of AGORA2 Vagococcus fluvialis DSM 5731, a genome-scale metabolic model of Vagococcus fluvialis DSM 5731, version 2.01. It holds 8 reactions and 8 genes.

reaction | equation | compartment | EC | gene rule | PMID
ACPS1: acyl-carrier protein synthase | apoprotein + CoA => acyl carrier protein + H+ + adenosine 3,5-bismonophosphate(4-) | cytosol | 2.7.8.7 | acpS [DFR54_RS04410] | -
DPRr: 2 dehydropantoate 2 reductase | 2-Dehydropantoate + H+ + NADPH <=> NADP+ + (R)-Pantoate | cytosol | 1.1.1.169 | DFR54_RS12380 or DFR54_RS12370 | -
PNTK: Pantothenate Kinase | ATP + (R)-Pantothenate => D-4-Phosphopantothenate + ADP + H+ | cytosol | 2.7.1.33 | coaA [DFR54_RS02845] | -
PPNCL3: Phosphopantothenate-Cysteine Ligase | D-4-Phosphopantothenate + ATP + L-cysteine => N-((R)-4-Phosphopantothenoyl)-L-cysteine + AMP + H+ + Diphosphate | cytosol | 6.3.2.-, 6.3.2.5 | DFR54_RS04900 or DFR54_RS04895 | -
PPCDC: Phosphopantothenoylcysteine Decarboxylase | N-((R)-4-Phosphopantothenoyl)-L-cysteine + H+ => CO2 + Pantetheine 4-phosphate | cytosol | 4.1.1.36 | (DFR54_RS04895 or DFR54_RS04900) and DFR54_RS04895 | -
PTPAT: Phosphopantetheine Adenylyltransferase (Ec 2.7.7.3) | ATP + H+ + Pantetheine 4-phosphate => Dephospho-CoA + Diphosphate | cytosol | - | coaD [DFR54_RS01365] | -
DPCOAK: Dephospho Coenzyme A Kinase | ATP + Dephospho-CoA => ADP + CoA + H+ | cytosol | 2.7.1.24 | coaE [DFR54_RS08580] | -
r0671: (R)-4-Phosphopantothenate:L-Cysteine Ligase Ec:6.3.2.5 | D-4-Phosphopantothenate + CTP + L-cysteine => N-((R)-4-Phosphopantothenoyl)-L-cysteine + CMP + H+ + Diphosphate | cytosol | 6.3.2.5 | DFR54_RS04900 or DFR54_RS04895 | -